Other glycan degradation - Streptomyces drozdowiczii
KEGG pathway sdrz00511
Organism: Streptomyces drozdowiczii (Prokaryotes > Bacteria > Actinomycetota > Streptomyces)
Derived from the reference map by orthology, which does not show that the pathway is active here.
Class: Metabolism > Glycan biosynthesis and metabolism

## Genes
- NEH16_25675: DUF4981 domain-containing protein [K01190; EC 3.2.1.23]
- NEH16_04750: beta-N-acetylhexosaminidase [K12373; EC 3.2.1.52]
- NEH16_04995: beta-N-acetylhexosaminidase [K12373; EC 3.2.1.52]
- NEH16_10290: family 20 glycosylhydrolase [K12373; EC 3.2.1.52]
- NEH16_11950: family 20 glycosylhydrolase [K12373; EC 3.2.1.52]
- NEH16_19895: beta-N-acetylhexosaminidase [K12373; EC 3.2.1.52]
- NEH16_20715: beta-N-acetylhexosaminidase [K12373; EC 3.2.1.52]
- NEH16_30695: alpha-mannosidase [K01191; EC 3.2.1.24]
- NEH16_19225: glycoside hydrolase family 2 protein [K01192; EC 3.2.1.25]
- NEH16_23055: alpha-L-fucosidase [K01206; EC 3.2.1.51]
- NEH16_29890: RICIN domain-containing protein [K01201; EC 3.2.1.45]
